Organism: Gossypium hirsutum
Source: MapMan bin assignment (PLAZA 5.0)

Cytosolic glucanotransferase (2):
Gohir.A06G109000 Gohir.D06G113100

Cytosolic alpha-glucan phosphorylase (4):
Gohir.A05G159000 Gohir.A13G225200 Gohir.D05G161700 Gohir.D13G230200

MapMan bin: Carbohydrate metabolism > starch metabolism > degradation > maltose metabolism
Identifier: 3.2.3.5
Parent bin: Carbohydrate metabolism > starch metabolism > degradation
Child terms with annotated genes: Carbohydrate metabolism > starch metabolism > degradation > maltose metabolism > cytosolic glucanotransferase (DPE2) (2); Carbohydrate metabolism > starch metabolism > degradation > maltose metabolism > cytosolic alpha-glucan phosphorylase (4)
